Pyrimidine metabolism in Butyrivibrio sp. CAG:318 (metagenomic species pangenome msp_0294)
Subsystem of Gut microbiome atlas model msp_0294, a genome-scale metabolic model of Butyrivibrio sp. CAG:318 (metagenomic species pangenome msp_0294). It holds 47 reactions.
The model file names no subsystems; reactions are grouped by the subsystem or pathway that their identifiers have in BiGG, VMH, KEGG or MetaCyc, so a group may be only a fragment of its pathway.

1. Cytidine-5'-monophosphate phosphoribo(deoxyribo)hydrolase, EC 3.2.2.10
   H2O + CMP ⇌ ribose-5-phosphate + Cytosine  (cytosol)

2. Cytidine:orthophosphate alpha-D-ribosyltransferase, EC 2.4.2.2
   Phosphate + H+ + Cytidine ⇌ Cytosine + Ribose 1-phosphate  (cytosol)

3. Uridine:orthophosphate ribosyltransferase, EC 2.4.2.2, 2.4.2.3
   Phosphate + H+ + Uridine ⇌ Uracil + Ribose 1-phosphate  (cytosol)

4. UMP:pyrophosphate phosphoribosyltransferase, EC 2.4.2.9
   Uracil + PRPP → PPi + UMP  (cytosol)

5. ATP:nucleoside-phosphate phosphotransferase, EC 2.7.4.4, 2.7.4.14, 2.7.4.22, 2.7.4.-
   ATP + UMP ⇌ ADP + UDP  (cytosol)

6. Uridine 5'-monophosphate phosphohydrolase, EC 3.1.3.5, 3.1.3.5
   H2O + UMP → Phosphate + H+ + Uridine  (cytosol)

7. ATP:uridine 5'-phosphotransferase, EC 2.7.1.48
   ATP + Uridine → ADP + UMP  (cytosol)

8. Orotidine-5'-phosphate carboxy-lyase, EC 4.1.1.23
   H+ + Orotidylic acid ⇌ CO2 + UMP  (cytosol)

9. UTP:uridine 5'-phosphotransferase, EC 2.7.1.48
   UTP + Uridine → UDP + UMP  (cytosol)

10. GTP:uridine 5'-phosphotransferase, EC 2.7.1.48
   GTP + Uridine → GDP + UMP  (cytosol)

11. ITP:uridine 5'-phosphotransferase, EC 2.7.1.48
   ITP + Uridine → IDP + UMP  (cytosol)

12. dGTP:uridine 5'-phosphotransferase, EC 2.7.1.48
   dGTP + Uridine → UMP + dGDP  (cytosol)

13. dUTP:uridine 5'-phosphotransferase, EC 2.7.1.48
   Uridine + dUTP → UMP + dUDP  (cytosol)

14. ATP:dTMP phosphotransferase, EC 2.7.4.4, 2.7.4.9
   ATP + dUMP ⇌ ADP + dUDP  (cytosol)

15. deoxyuridine:orthophosphate 2-deoxy-D-ribosyltransferase, EC 2.4.2.1, 2.4.2.4, 2.4.2.23, 2.4.2.2
   Phosphate + H+ + Deoxyuridine ⇌ Uracil + deoxyribose-1-phosphate  (cytosol)

16. Thymidine:orthophosphate deoxyribosyltransferase, EC 2.4.2.4
   Phosphate + H+ + Thymidine ⇌ Thymine + deoxyribose-1-phosphate  (cytosol)

17. Cytidine-5'-monophosphate phosphohydrolase, EC 3.1.3.5, 3.1.3.5
   H2O + CMP → Phosphate + H+ + Cytidine  (cytosol)

18. ATP:cytidine 5'-phosphotransferase, EC 2.7.1.48
   ATP + Cytidine → ADP + CMP  (cytosol)

19. UTP:cytidine 5'-phosphotransferase, EC 2.7.1.48
   UTP + Cytidine → UDP + CMP  (cytosol)

20. GTP:cytidine 5'-phosphotransferase, EC 2.7.1.48
   GTP + Cytidine → GDP + CMP  (cytosol)

21. ITP:cytidine 5'-phosphotransferase, EC 2.7.1.48
   ITP + Cytidine → CMP + IDP  (cytosol)

22. Cytidine aminohydrolase, EC 3.5.4.5
   H2O + H+ + Cytidine → NH3 + Uridine  (cytosol)

23. dGTP:cytidine 5'-phosphotransferase, EC 2.7.1.48
   dGTP + Cytidine → CMP + dGDP  (cytosol)

24. dUTP:cytidine 5'-phosphotransferase, EC 2.7.1.48
   dUTP + Cytidine → CMP + dUDP  (cytosol)

25. ATP:CMP phosphotransferase, EC 2.7.4.14
   ATP + CMP ⇌ ADP + CDP  (cytosol)

26. Carbon-dioxide:L-glutamine amido-ligase (ADP-forming,, EC 6.3.5.5
   H2O + 2 ATP + L-Glutamine + H2CO3 → 2 ADP + Phosphate + L-Glutamate + H+ + Carbamoylphosphate  (cytosol)

27. Carbamoyl-phosphate:L-aspartate carbamoyltransferase, EC 2.1.3.2
   L-Aspartate + Carbamoylphosphate → Phosphate + 2 H+ + N-Carbamoyl-L-aspartate  (cytosol)

28. (S)-Dihydroorotate amidohydrolase, EC 3.5.2.3
   H2O + S-Dihydroorotate ⇌ H+ + N-Carbamoyl-L-aspartate  (cytosol)

29. N-Carbamoyl-beta-alanine amidohydrolase, EC 3.5.1.6
   H2O + 2 H+ + 3-Ureidopropanoate → CO2 + NH3 + beta-Alanine  (cytosol)

30. P1,P4-Bis(5'-nucleosyl)-tetraphosphate nucleotidohydrolase, EC 3.6.1.17
   H2O + UppppU → UTP + UMP  (cytosol)

31. UTP:ammonia ligase(ADP-forming), EC 6.3.4.2
   ATP + NH3 + UTP ⇌ ADP + Phosphate + CTP + 2 H+  (cytosol)

32. UTP:ammonia ligase(ADP-forming), EC 6.3.4.2
   H2O + ATP + L-Glutamine + UTP → ADP + Phosphate + L-Glutamate + CTP + 2 H+  (cytosol)

33. Ribonucleotide reductase: UTP, EC 1.17.4.2
   UTP + trdrd → H2O + dUTP + trdox  (cytosol)

34. dUTP nucleotidohydrolase, EC 3.6.1.19, 3.6.1.23
   H2O + dUTP → PPi + dUMP  (cytosol)

35. 5'-nucleotidase (dUMP), EC 3.1.3.5, 3.1.3.5
   H2O + dUMP → Phosphate + H+ + Deoxyuridine  (cytosol)

36. ATP:deoxyuridine 5'-phosphotransferase, EC 2.7.1.21
   ATP + Deoxyuridine → ADP + dUMP  (cytosol)

37. ATP:dTMP phosphotransferase, EC 2.7.4.12, 2.7.4.9
   ATP + dTMP ⇌ ADP + dTDP  (cytosol)

38. Deoxycytidine aminohydrolase, EC 3.5.4.14, 3.5.4.5
   H2O + H+ + Deoxycytidine → NH3 + Deoxyuridine  (cytosol)

39. 2',3'-Cyclic UMP 3'-nucleotidohydrolase, EC 3.1.4.16
   H2O + 2',3'-Cyclic UMP → 3'-UMP  (cytosol)

40. Uridine 3'-monophosphate phosphohydrolase, EC 3.1.3.6
   H2O + 3'-UMP → Phosphate + H+ + Uridine  (cytosol)

41. 2',3'-Cyclic CMP 3'-nucleotidohydrolase, EC 3.1.4.16
   H2O + 2',3'-Cyclic CMP → 3'-CMP  (cytosol)

42. Cytidine 3'-phosphate phosphohydrolase, EC 3.1.3.6
   H2O + 3'-CMP → Phosphate + H+ + Cytidine  (cytosol)

43. 3-Ureidoisobutyrate amidohydrolase, EC 3.5.1.6
   H2O + 2 H+ + 3-Ureidoisobutyrate → CO2 + NH3 + 3-Aminoisobutanoate  (cytosol)

44. TRDR, EC 1.6.4.5, 1.8.1.9
   NADP + trdrd → NADPH + H+ + trdox  (cytosol)

45. (S)-Dihydroorotate:oxygen oxidoreductase, EC 1.3.3.1, 1.3.99.11
   O2 + S-Dihydroorotate → H2O2 + Orotate  (cytosol)

46. (S)-Dihydroorotate:(acceptor) oxidoreductase, EC 1.3.1.14, 1.3.99.11, 1.3.3.2
   NADH + H+ + Orotate → NAD + S-Dihydroorotate  (cytosol)

47. Orotidine-5'-phosphate:pyrophosphate phosphoribosyltransferase, EC 2.4.2.10
   PRPP + Orotate → PPi + Orotidylic acid  (cytosol)